# Citrate cycle (TCA cycle) - Constantimarinum furrinae
KEGG pathway alti00020
Organism: Constantimarinum furrinae (Prokaryotes > Bacteria > Bacteroidota > Constantimarinum)
Genes are placed on KEGG's reference pathway by orthology. The organism may not use every step.
Class: Metabolism > Carbohydrate metabolism

The citrate cycle (TCA cycle, Krebs cycle) is an important aerobic pathway for the final steps of the oxidation of carbohydrates and fatty acids. The cycle starts with acetyl-CoA, the activated form of acetate, derived from glycolysis and pyruvate oxidation for carbohydrates and from beta oxidation of fatty acids. The two-carbon acetyl group in acetyl-CoA is transferred to the four-carbon compound of oxaloacetate to form the six-carbon compound of citrate. In a series of reactions two carbons in citrate are oxidized to CO2 and the reaction pathway supplies NADH for use in the oxidative phosphorylation and other metabolic processes. The pathway also supplies important precursor metabolites including 2-oxoglutarate. At the end of the cycle the remaining four-carbon part is transformed back to oxaloacetate. According to the genome sequence data, many organisms seem to lack genes for the full cycle, but contain genes for specific segments.

[Citrate cycle (TCA cycle, Krebs cycle) (module M00009, complete in this genome)]
1. Acetyl-CoA + Oxaloacetate <=> Citrate. Citrate + CoA <=> Acetyl-CoA + H2O + Oxaloacetate (R00351, EC 2.3.3.1). Catalysed by citrate synthase: ALE3EI_1505.
2. Citrate <=> Isocitrate. Citrate <=> cis-Aconitate + H2O (R01325, EC 4.2.1.3). Catalysed by aconitate hydratase: ALE3EI_0052. Then: Isocitrate <=> cis-Aconitate + H2O (R01900, EC 4.2.1.3). Catalysed by aconitate hydratase: ALE3EI_0052. Alternatively: Citrate <=> Isocitrate (R01324, EC 4.2.1.3). Catalysed by aconitate hydratase: ALE3EI_0052.
3. Isocitrate => 2-Oxoglutarate. Isocitrate + NADP+ <=> Oxalosuccinate + NADPH + H+ (R01899, EC 1.1.1.42). Catalysed by isocitrate dehydrogenase: ALE3EI_0017. Then: Oxalosuccinate <=> 2-Oxoglutarate + CO2 (R00268, EC 1.1.1.42). Catalysed by isocitrate dehydrogenase: ALE3EI_0017. Alternatively: Isocitrate + NADP+ <=> 2-Oxoglutarate + CO2 + NADPH + H+ (R00267, EC 1.1.1.42). Catalysed by isocitrate dehydrogenase: ALE3EI_0017.
4. 2-Oxoglutarate + Enzyme N6-(lipoyl)lysine => [Dihydrolipoyllysine-residue succinyltransferase] S-succinyldihydrolipoyllysine. 2-Oxoglutarate + Thiamin diphosphate <=> 3-Carboxy-1-hydroxypropyl-ThPP + CO2 (R00621, EC 1.2.4.2). Catalysed by 2-oxoglutarate dehydrogenase E1 component: ALE3EI_1164. Then: 3-Carboxy-1-hydroxypropyl-ThPP + Enzyme N6-(lipoyl)lysine <=> [Dihydrolipoyllysine-residue succinyltransferase] S-succinyldihydrolipoyllysine + Thiamin diphosphate (R03316, EC 1.2.4.2). Catalysed by 2-oxoglutarate dehydrogenase E1 component: ALE3EI_1164. Alternatively: 2-Oxoglutarate + Enzyme N6-(lipoyl)lysine <=> [Dihydrolipoyllysine-residue succinyltransferase] S-succinyldihydrolipoyllysine + CO2 (R01700, EC 1.2.4.2). Catalysed by 2-oxoglutarate dehydrogenase E1 component: ALE3EI_1164.
5. [Dihydrolipoyllysine-residue succinyltransferase] S-succinyldihydrolipoyllysine <=> Succinyl-CoA + Enzyme N6-(dihydrolipoyl)lysine. Succinyl-CoA + Enzyme N6-(dihydrolipoyl)lysine <=> CoA + [Dihydrolipoyllysine-residue succinyltransferase] S-succinyldihydrolipoyllysine (R02570, EC 2.3.1.61). Catalysed by 2-oxoglutarate dehydrogenase E2 component (dihydrolipoamide succinyltransferase): ALE3EI_1165, ALE3EI_1376, ALE3EI_1745.
6. Enzyme N6-(dihydrolipoyl)lysine <=> Enzyme N6-(lipoyl)lysine. Enzyme N6-(dihydrolipoyl)lysine + NAD+ <=> Enzyme N6-(lipoyl)lysine + NADH + H+ (R07618, EC 1.8.1.4). Catalysed by dihydrolipoyl dehydrogenase: ALE3EI_2347, ALE3EI_2504.
7. Succinyl-CoA <=> Succinate. ATP + Succinate + CoA <=> ADP + Orthophosphate + Succinyl-CoA (R00405, EC 6.2.1.5). Catalysed by succinyl-CoA synthetase alpha subunit: ALE3EI_2144; succinyl-CoA synthetase beta subunit: ALE3EI_1781.
8. Succinate <=> Fumarate. Quinone + Succinate <=> Hydroquinone + Fumarate (R02164, EC 1.3.5.1). Catalysed by succinate dehydrogenase flavoprotein subunit: ALE3EI_0746; succinate dehydrogenase iron-sulfur subunit: ALE3EI_0745; succinate dehydrogenase cytochrome b subunit: ALE3EI_0747.
9. Fumarate <=> (S)-Malate. (S)-Malate <=> Fumarate + H2O (R01082, EC 4.2.1.2). Catalysed by fumarate hydratase, class II: ALE3EI_2052.
10. (S)-Malate <=> Oxaloacetate. (S)-Malate + NAD+ <=> Oxaloacetate + NADH + H+ (R00342, EC 1.1.1.37). Catalysed by malate dehydrogenase: ALE3EI_1553.

[Pyruvate oxidation, pyruvate => acetyl-CoA (module M00307, complete in this genome)]
1. Pyruvate + Thiamin diphosphate => 2-(alpha-Hydroxyethyl)thiamine diphosphate. Pyruvate + Thiamin diphosphate <=> 2-(alpha-Hydroxyethyl)thiamine diphosphate + CO2 (R00014, EC 1.2.4.1). Catalysed by pyruvate dehydrogenase E1 component subunit alpha: ALE3EI_1433; pyruvate dehydrogenase E1 component subunit beta: ALE3EI_1346.
2. 2-(alpha-Hydroxyethyl)thiamine diphosphate + Enzyme N6-(lipoyl)lysine <=> [Dihydrolipoyllysine-residue acetyltransferase] S-acetyldihydrolipoyllysine + Thiamin diphosphate (R03270, EC 1.2.4.1). Catalysed by pyruvate dehydrogenase E1 component subunit alpha: ALE3EI_1433; pyruvate dehydrogenase E1 component subunit beta: ALE3EI_1346.
3. [Dihydrolipoyllysine-residue acetyltransferase] S-acetyldihydrolipoyllysine <=> Acetyl-CoA + Enzyme N6-(dihydrolipoyl)lysine. Acetyl-CoA + Enzyme N6-(dihydrolipoyl)lysine <=> CoA + [Dihydrolipoyllysine-residue acetyltransferase] S-acetyldihydrolipoyllysine (R02569, EC 2.3.1.12). Catalysed by pyruvate dehydrogenase E2 component (dihydrolipoyllysine-residue acetyltransferase): ALE3EI_1434.
- Alternative to steps 1-3: Pyruvate => Acetyl-CoA. Pyruvate + CoA + NAD+ <=> Acetyl-CoA + CO2 + NADH + H+ (R00209, EC 1.2.1.104). Catalysed by pyruvate dehydrogenase E1 component subunit alpha: ALE3EI_1433; pyruvate dehydrogenase E1 component subunit beta: ALE3EI_1346; dihydrolipoyl dehydrogenase: ALE3EI_2347, ALE3EI_2504; pyruvate dehydrogenase E2 component (dihydrolipoyllysine-residue acetyltransferase): ALE3EI_1434.
4. Enzyme N6-(dihydrolipoyl)lysine <=> Enzyme N6-(lipoyl)lysine. Reaction R07618 (ALE3EI_2347, ALE3EI_2504), as in step 6 of module M00009.

[Further reactions]
- Oxaloacetate => Phosphoenolpyruvate. ATP + Oxaloacetate <=> ADP + Phosphoenolpyruvate + CO2 (R00341, EC 4.1.1.49). Catalysed by phosphoenolpyruvate carboxykinase (ATP): ALE3EI_0651.

[Compounds on the reference map, across all species]
Pyruvate; Acetyl-CoA; 2-Oxoglutarate; Oxaloacetate; Succinate; Thiamin diphosphate; Phosphoenolpyruvate; Succinyl-CoA; Fumarate; (S)-Malate; Citrate; Isocitrate; cis-Aconitate; 2-(alpha-Hydroxyethyl)thiamine diphosphate; Oxalosuccinate; 3-Carboxy-1-hydroxypropyl-ThPP; Enzyme N6-(lipoyl)lysine; Enzyme N6-(dihydrolipoyl)lysine; [Dihydrolipoyllysine-residue succinyltransferase] S-succinyldihydrolipoyllysine; [Dihydrolipoyllysine-residue acetyltransferase] S-acetyldihydrolipoyllysine

[Modules complete in this genome]
- Citrate cycle, first carbon oxidation, oxaloacetate => 2-oxoglutarate (M00010)
- Citrate cycle, second carbon oxidation, 2-oxoglutarate => oxaloacetate (M00011)
- Gluconeogenesis, oxaloacetate => fructose-6P (M00003)
- Citrate cycle (TCA cycle, Krebs cycle) (M00009)
- Pyruvate oxidation, pyruvate => acetyl-CoA (M00307)

[Related pathways]
- Glycolysis / Gluconeogenesis; Ascorbate and aldarate metabolism; Fatty acid biosynthesis; Fatty acid degradation; Oxidative phosphorylation; Arginine biosynthesis; Alanine, aspartate and glutamate metabolism; Valine, leucine and isoleucine degradation; Tyrosine metabolism; D-Amino acid metabolism; Glyoxylate and dicarboxylate metabolism
